Organism: Candidatus Protochlamydia naegleriophila KNic, genome GCF_001499655.1 (Chlamydiota); 2 of 13 orthologous groups of one pathway present.

- CoaD, Phosphopantetheine adenylyltransferase (COG0669; EC 2.7.7.3): PNK_RS11435 (WP_059062137.1, 168 aa)
- CoaE, Dephospho-CoA kinase (COG0237; EC 2.7.1.24): PNK_RS01120 (WP_032124871.1, 201 aa)
Not found in this genome: PanB (COG0413), PanE (COG1893), PanD (COG0853), GadA (COG0076), PanC (COG0414), aPPS (COG1701), CoaA (COG1072), PanK (COG5146), PoK (COG1829), CoaBC (COG0452), CAB4 (COG1019)

Pathway or system: Pantothenate/CoA biosynthesis.
